Organism: Homo sapiens

Predicted complexes listed under this subunit:
- NAPRT, UBE2Q1, EGLN2, [this subunit], C1QTNF2 [hu.MAP2]

Subunit: MCMBP